AGORA2 Centipeda periodontii DSM 2778: Propanoate metabolism
Organism: Centipeda periodontii DSM 2778
6 reactions and 4 genes.

1. Acetoacetyl Coenzyme A:Acetate Coa-Transferase (AACOAT), EC 6.2.1.16
   Acetoacetate + ATP + Coenzyme A => Acetoacetyl-CoA + AMP + Diphosphate  (cytosol)
   Genes: unknown gene and HMPREF9081_RS00315

2. Methylmalonyl-CoA mutase (MMM2r), EC 5.4.99.2
   Succinyl-CoA <=> (R)-methylmalonyl-CoA(5-)  (cytosol)
   Genes: HMPREF9081_RS00260

3. methylmalonyl-CoA epimerase (MME), EC 5.1.99.1
   (R)-methylmalonyl-CoA(5-) <=> (S)-methylmalonyl-CoA(5-)  (cytosol)
   Genes: HMPREF9081_RS00245

4. 2-Oxobutanoate formate lyase (OBTFL), EC 2.3.1.54
   2-Oxobutanoate + Coenzyme A => Formate + Propanoyl-CoA  (cytosol)
   Genes: HMPREF9081_RS00525

5. Phosphate acetyltransferase (PTA2), EC 2.3.1.8
   hydrogenphosphate + Propanoyl-CoA => Coenzyme A + Propanoyl phosphate  (cytosol)

6. Propionate kinase (PPAKr), EC 2.7.2.1
   ADP + Propanoyl phosphate <=> ATP + Propionate  (cytosol)

Genes: HMPREF9081_RS00315, HMPREF9081_RS00245, HMPREF9081_RS00260, HMPREF9081_RS00525